EMBL GEMs Nocardia terpenica IFM 0406: Glycolysis / Gluconeogenesis
Organism: Nocardia terpenica IFM 0406
21 reactions and 38 genes.
The model file names no subsystems; reactions are grouped by the subsystem or pathway that their identifiers have in BiGG, VMH, KEGG or MetaCyc, so a group may be only a fragment of its pathway.

reaction | equation | compartment | EC | gene rule | PMID
ALCD2y: Alcohol dehydrogenase (ethanol, NADP) | Ethanol + NADP+ <-> Acetaldehyde + H+ + NADPH | cytosol | 1.1.1.1, 1.1.1.184, 1.1.1.2 | WP_067594631.1 | -
ENO: Enolase | D-Glycerate 2-phosphate <-> H2O + Phosphoenolpyruvate | cytosol | 4.2.1.11 | eno [WP_067576534_1] or WP_082870941.1 | -
PYK: Pyruvate kinase | ADP + H+ + Phosphoenolpyruvate -> ATP + Pyruvate | cytosol | 2.7.1.40 | WP_067583485.1 or pyk [WP_082871597_1] | -
LDH_L: L-lactate dehydrogenase | L-Lactate + NAD+ <-> H+ + NADH + Pyruvate | cytosol | 1.1.1.27 | WP_067579800.1 | -
PDH: Pyruvate dehydrogenase | CoA + NAD+ + Pyruvate -> Acetyl-CoA + CO2 + NADH | cytosol | 2.3.1.12 | WP_067585442.1 and WP_067592362.1 and WP_067595829.1 | -
PPS: Phosphoenolpyruvate synthase | ATP + H2O + Pyruvate -> AMP + 2 H+ + Phosphoenolpyruvate + Phosphate | cytosol | 2.7.9.2 | WP_067581138.1 or WP_067586170.1 or WP_082871698.1 | -
FBA: Fructose-bisphosphate aldolase | D-Fructose 1,6-bisphosphate <-> Dihydroxyacetone phosphate + Glyceraldehyde 3-phosphate | cytosol | 4.1.2.13 | WP_067594918.1 or WP_067595445.1 | -
TPI: Triose-phosphate isomerase | Dihydroxyacetone phosphate <-> Glyceraldehyde 3-phosphate | cytosol | 5.3.1.1 | WP_067588271.1 or WP_082871885.1 | -
GAPD: Glyceraldehyde-3-phosphate dehydrogenase | Glyceraldehyde 3-phosphate + NAD+ + Phosphate <-> 3-Phospho-D-glyceroyl phosphate + H+ + NADH | cytosol | 1.2.1.59 | WP_067588268.1 | -
PGK: Phosphoglycerate kinase | 3-Phospho-D-glycerate + ATP <-> 3-Phospho-D-glyceroyl phosphate + ADP | cytosol | 2.7.2.3 | WP_067588270.1 or WP_082871885.1 | -
FBP: Fructose-bisphosphatase | D-Fructose 1,6-bisphosphate + H2O -> D-Fructose 6-phosphate + Phosphate | cytosol | 3.1.3.11 | glpX [WP_067576770_1] or WP_067589234.1 or WP_067595776.1 | -
PGI: Glucose-6-phosphate isomerase | D-Glucose 6-phosphate <-> D-Fructose 6-phosphate | cytosol | 5.3.1.9 | WP_067596210.1 | -
GCCc: Glycine-cleavage complex | NAD+ + Dihydrolipolprotein -> H+ + NADH + Lipoylprotein | cytosol | 1.8.1.4 | WP_067592362.1 or (WP_067581799.1 and WP_067588404.1) | -
HEX1: Hexokinase (D-glucose:ATP) | ATP + D-Glucose -> ADP + D-Glucose 6-phosphate + H+ | cytosol | 2.7.1.2 | WP_067594566.1 or WP_082871625.1 | -
PEPCK_re: PEPCK re | GTP + Oxaloacetate -> CO2 + GDP + Phosphoenolpyruvate | cytosol | 4.1.1.32 | CRH09_RS38545 [WP_067579036_1] | -
PGM: Phosphoglycerate mutase | D-Glycerate 2-phosphate <-> 3-Phospho-D-glycerate | cytosol | 5.4.2.12 | WP_067579682.1 or WP_067592002.1 or WP_067592862.1 or WP_067595364.1 or WP_067596244.1 | -
GLBRAN2: 1,4-alpha-glucan branching enzyme (glycogen -> bglycogen) | Glycogen -> Branching glycogen | cytosol | 2.4.1.18 | WP_067585507.1 | -
GLDBRAN2: Glycogen debranching enzyme (bglycogen -> glycogen) | Branching glycogen -> Glycogen | cytosol | 2.4.1.18 | WP_067591552.1 | -
GLCP: Glycogen phosphorylase | Glycogen + Phosphate -> D-Glucose 1-phosphate | cytosol | - | WP_067582194.1 or WP_067585507.1 | -
GLGC: Glucose-1-phosphate adenylyltransferase | ATP + D-Glucose 1-phosphate + H+ -> ADPglucose + Diphosphate | cytosol | 2.7.7.27 | glgC [WP_067576900_1] or WP_067591691.1 | -
GLCS1: Glycogen synthase (ADPGlc) | ADPglucose -> ADP + Glycogen + H+ | cytosol | 2.4.1.21 | WP_082871876.1 | -

Genes: WP_067594631.1, eno, WP_082870941.1, WP_067594918.1, WP_067595445.1, glpX, WP_067589234.1, WP_067595776.1, WP_067588268.1, WP_067592362.1, WP_067581799.1, WP_067588404.1, WP_067585507.1, WP_067582194.1, WP_082871876.1, WP_067591552.1, glgC, WP_067591691.1, WP_067594566.1, WP_082871625.1, WP_067579800.1, WP_067585442.1, WP_067595829.1, CRH09_RS38545, WP_067596210.1, WP_067588270.1, WP_082871885.1, WP_067579682.1, WP_067592002.1, WP_067592862.1, WP_067595364.1, WP_067596244.1, WP_067581138.1, WP_067586170.1, WP_082871698.1, WP_067583485.1, pyk, WP_067588271.1